Organism: Streptomyces dioscori. Proteins placed by automatic annotation (unreviewed entries).

Member: galactokinase (EC 2.7.1.6). Genes: galK (C6Y14_06935, A0A2P8QCV3)
  alpha-D-galactose + ATP = alpha-D-galactose 1-phosphate + ADP + H(+) [RHEA:13553]
Member: UDP-glucose--hexose-1-phosphate uridylyltransferase (EC 2.7.7.12). Genes: galT (C6Y14_06925, A0A2P8QCZ5)
  alpha-D-galactose 1-phosphate + UDP-alpha-D-glucose = alpha-D-glucose 1-phosphate + UDP-alpha-D-galactose [RHEA:13989]
Member: UDP-glucose 4-epimerase (EC 5.1.3.2). Genes: galE (C6Y14_29840, A0A2P8Q0C8), galE (C6Y14_08210, A0A2P8QBL1), galE (C6Y14_06930, A0A2P8QCW0)
  UDP-alpha-D-glucose = UDP-alpha-D-galactose [RHEA:22168]

Pathway: galactose metabolism (carbohydrate metabolism) in Streptomyces dioscori.
